Base excision repair - Rhodoluna sp. KAS3
KEGG pathway rhok03410
Organism: Rhodoluna sp. KAS3 (Prokaryotes > Bacteria > Actinomycetota > Rhodoluna)
Genes are placed on KEGG's reference pathway by orthology. The organism may not use every step.
Only part of this genome's gene assignments is listed here.
Class: Genetic Information Processing > Replication and repair

[Genes]
* ligA1 (RKAS3_08080): DNA ligase (NAD+) [K01972; EC 6.5.1.2]
* polA (RKAS3_05870): DNA polymerase I [K02335; EC 2.7.7.7]
* ung (RKAS3_08850): uracil-DNA glycosylase [K03648; EC 3.2.2.27]
* mutM (RKAS3_08430): formamidopyrimidine-DNA glycosylase [K10563; EC 3.2.2.23, 4.2.99.18]
